Pentose and glucuronate interconversion in Klebsiella michiganensis KCTC 1686

Class: Carbohydrate metabolism. Proteins placed by automatic annotation (unreviewed entries).

Member: tagaturonate reductase (EC 1.1.1.58). Genes: uxaB (KOX_21230, A0A0H3HHE1)
  D-altronate + NAD(+) = keto-D-tagaturonate + NADH + H(+) [RHEA:17813]
Member: mannonate dehydratase (EC 4.2.1.8). Genes: uxuA (KOX_11855, A0A0H3H8Z0)
  D-mannonate = 2-dehydro-3-deoxy-D-gluconate + H2O [RHEA:20097]
Member: glucuronate isomerase (EC 5.3.1.12). Genes: uxaC (KOX_03380, A0A0H3H882)
  aldehydo-D-galacturonate = keto-D-tagaturonate [RHEA:27702]
  D-glucuronate = D-fructuronate [RHEA:13049]
